Type IVB secretion/DNA transfer system in Winogradskyella PG-2

Genome GCF_000828715.1 (Bacteroidota); 1 of 7 orthologous groups present.

- DotG, Type IVB secretion/DNA transfer system protein DotG/IcmE, contains pentapeptide repeats (COG1357): WPG_RS01145 (WP_045468290.1, 190 aa)
Not found in this genome: DotC (COG6034), DotD (COG6035), DotE (COG6036), DotF (COG6037), DotH (COG6038), DotN (COG6039)
